Glycine biosynthesis in endosymbiont of Riftia pachyptila (vent Ph05)

Class: Amino-acid biosynthesis. Proteins placed by automatic annotation (unreviewed entries).

Sub-pathway: glycine from L-serine
Step 1 of 1: glycine hydroxymethyltransferase (EC 2.1.2.1). Genes: glyA1 (Rifp1Sym_bb00260, G2DCH4)
  (6R)-5,10-methylene-5,6,7,8-tetrahydrofolate + glycine + H2O = (6S)-5,6,7,8-tetrahydrofolate + L-serine [RHEA:15481]
